Glutathione metabolism - Campylobacter corcagiensis
KEGG pathway ccor00480
Organism: Campylobacter corcagiensis (Prokaryotes > Bacteria > Campylobacterota > Campylobacter)
Genes are placed on KEGG's reference pathway by orthology. The organism may not use every step.
Class: Metabolism > Metabolism of other amino acids

Reactions:
Cys-Gly => Glycine + L-Cysteine. Cys-Gly + H2O <=> L-Cysteine + Glycine (R00899, EC 3.4.11.1, 3.4.13.-). Catalysed by leucyl aminopeptidase: CCORG_1101; dipeptidase D: pepD (CCORG_1007).
R-S-Cysteinylglycine => S-Substituted L-cysteine + Glycine. R-S-Cysteinylglycine + H2O <=> S-Substituted L-cysteine + Glycine (R04951, EC 3.4.11.1, 3.4.13.-). Catalysed by leucyl aminopeptidase: CCORG_1101; dipeptidase D: pepD.
NADP+ => NADPH. Isocitrate + NADP+ <=> 2-Oxoglutarate + CO2 + NADPH + H+ (R00267, EC 1.1.1.42). Catalysed by isocitrate dehydrogenase: icd (CCORG_0761).
